2-deoxy-D-ribose 1-phosphate degradation in Corynebacterium poyangense

Class: Carbohydrate degradation. Proteins placed by automatic annotation (unreviewed entries).

Sub-pathway: D-glyceraldehyde 3-phosphate and acetaldehyde from 2-deoxy-alpha-D-ribose 1-phosphate
Step 2 of 2: deoxyribose-phosphate aldolase (EC 4.1.2.4). Genes: deoC (GP475_07415, A0A7H0SPK8)
  2-deoxy-D-ribose 5-phosphate = D-glyceraldehyde 3-phosphate + acetaldehyde [RHEA:12821]
